Glycerol degradation via glycerol kinase pathway in Ophiocordyceps unilateralis

Class: Polyol metabolism. Proteins placed by automatic annotation (unreviewed entries).

Other members. Genes: XA68_18071 (A0A2A9P3T1), XA68_11891 (A0A2A9PFW3)
